Organism: Magnolia biondii
Source: MapMan bin assignment (PLAZA 5.0)

Genes assigned to this bin (1):
- MBI11_g15909_MAGBIO

MapMan bin: RNA processing > organelle machinery > RNA modification > C-to-U RNA editing > PPR-type RNA editing factor activities > RNA editing factor (OTP86)
Identifier: 16.11.3.3.4.51
Parent bin: RNA processing > organelle machinery > RNA modification > C-to-U RNA editing > PPR-type RNA editing factor activities
